Porphyrin metabolism - Siniperca chuatsi (mandarin fish)
KEGG pathway schu00860
Organism: Siniperca chuatsi (mandarin fish) (Eukaryotes > Animals > Fishes > other Teleostei)
Projected from a reference pathway through KEGG orthologs, so not all of it need apply to this organism.
Class: Metabolism > Metabolism of cofactors and vitamins

[Heme biosynthesis, animals and fungi, glycine => heme (module M00868, complete in this genome)]
1) Glycine => 5-Aminolevulinate. Succinyl-CoA + Glycine <=> 5-Aminolevulinate + CoA + CO2 (R00830, EC 2.3.1.37). Catalysed by 5-aminolevulinate synthase: alas1 (122864383), 122883583, alas2 (122883785).
2) 5-Aminolevulinate => Porphobilinogen. 2 5-Aminolevulinate <=> Porphobilinogen + 2 H2O (R00036, EC 4.2.1.24). Catalysed by porphobilinogen synthase: alad (122866006).
3) Porphobilinogen => Hydroxymethylbilane. 4 Porphobilinogen + H2O <=> Hydroxymethylbilane + 4 Ammonia (R00084, EC 2.5.1.61). Catalysed by hydroxymethylbilane synthase: 122878667.
4) Hydroxymethylbilane => Uroporphyrinogen III. Hydroxymethylbilane <=> Uroporphyrinogen III + H2O (R03165, EC 4.2.1.75). Catalysed by uroporphyrinogen-III synthase: uros (122867511).
5) Uroporphyrinogen III => Coproporphyrinogen III. Uroporphyrinogen III <=> Coproporphyrinogen III + 4 CO2 (R03197, EC 4.1.1.37). Catalysed by uroporphyrinogen decarboxylase: urod (122886574).
6) Coproporphyrinogen III => Protoporphyrinogen IX. Coproporphyrinogen III + Oxygen <=> Protoporphyrinogen IX + 2 CO2 + 2 H2O (R03220, EC 1.3.3.3). Catalysed by coproporphyrinogen III oxidase: cpox (122877279).
7) Protoporphyrinogen IX => Protoporphyrin. Protoporphyrinogen IX + 3 Oxygen <=> Protoporphyrin + 3 Hydrogen peroxide (R03222, EC 1.3.3.4). Catalysed by protoporphyrinogen/coproporphyrinogen III oxidase: ppox (122880940).
8) Protoporphyrin => Heme. Protoporphyrin + Fe2+ <=> Heme + 2 H+ (R00310, EC 4.98.1.1). Catalysed by protoporphyrin/coproporphyrin ferrochelatase: fech (122865204).

[Heme biosynthesis, bacteria, glutamyl-tRNA => coproporphyrin III => heme (module M00926, partly present)]
1) L-Glutamyl-tRNA(Glu) => (S)-4-Amino-5-oxopentanoate. Reaction R04109. No gene is listed for this step.
2) (S)-4-Amino-5-oxopentanoate => 5-Aminolevulinate. Reaction R02272. No gene is listed for this step.
3) 5-Aminolevulinate => Porphobilinogen. Reaction R00036 (alad), as in step 2 of module M00868.
4) Porphobilinogen => Hydroxymethylbilane. Reaction R00084 (122878667), as in step 3 of module M00868.
5) Hydroxymethylbilane => Uroporphyrinogen III. Reaction R03165 (uros), as in step 4 of module M00868.
6) Uroporphyrinogen III => Coproporphyrinogen III. Reaction R03197 (urod), as in step 5 of module M00868.
7) Coproporphyrinogen III => Coproporphyrin III. Coproporphyrinogen III + 3 Oxygen <=> Coproporphyrin III + 3 Hydrogen peroxide (R04178, EC 1.3.3.15). Catalysed by protoporphyrinogen/coproporphyrinogen III oxidase: ppox.
8) Coproporphyrin III => Fe-coproporphyrin III. Fe-coproporphyrin III + 2 H+ <=> Coproporphyrin III + Fe2+ (R11329, EC 4.99.1.9). Catalysed by protoporphyrin/coproporphyrin ferrochelatase: fech.
9) Fe-coproporphyrin III => Heme. Reaction R11522. No gene is listed for this step.

[Further reactions]
  L-Glutamate => L-Glutamyl-tRNA(Glu). tRNA(Glu) + L-Glutamate + ATP <=> L-Glutamyl-tRNA(Glu) + Diphosphate + AMP (R05578, EC 6.1.1.17). Catalysed by glutamyl-tRNA synthetase: ears2 (122872155); bifunctional glutamyl/prolyl-tRNA synthetase: eprs1 (122879526).
  Cob(II)yrinate a,c diamide => Adenosyl cobyrinate a,c diamide. 2 ATP + 2 Cob(II)yrinate a,c diamide + [Reduced NADPH---hemoprotein reductase] <=> 2 Triphosphate + 2 Adenosyl cobyrinate a,c diamide + [Oxidized NADPH---hemoprotein reductase] (R12184, EC 2.5.1.17). Catalysed by cob(I)alamin adenosyltransferase: mmab (122876484).
  Cob(I)yrinate a,c diamide => Adenosyl cobyrinate a,c diamide. Cob(I)yrinate a,c diamide + ATP <=> Adenosyl cobyrinate a,c diamide + Triphosphate (R05220, EC 2.5.1.17). Catalysed by cob(I)alamin adenosyltransferase: mmab.
  Uroporphyrinogen I => Coproporphyrinogen I. Uroporphyrinogen I <=> Coproporphyrinogen I + 4 CO2 (R04972, EC 4.1.1.37). Catalysed by uroporphyrinogen decarboxylase: urod.
  Heme <=> Biliverdin + Fe2+. Heme + 3 [Reduced NADPH---hemoprotein reductase] + 3 Oxygen <=> Biliverdin + CO + Fe2+ + 3 [Oxidized NADPH---hemoprotein reductase] + 3 H2O (R00311, EC 1.14.14.18). Catalysed by heme oxygenase 1: hmox1a (122869426), 122872887; heme oxygenase 2: hmox2b (122869383), hmox2a (122874115).
  Fe2+ => Fe3+. Oxygen + 4 Fe2+ + 4 H+ <=> 4 Fe3+ + 2 H2O (R00078, EC 1.16.3.1). Catalysed by ferritin heavy chain: zgc:56095 (122867821), 122868396, fth1b (122875414), fth1a (122880849); ceruloplasmin: cp (122878335); hephaestin: hephl1b (122887878); frataxin: fxn (122876894).
  Biliverdin => Bilirubin. Bilirubin + NAD+ <=> Biliverdin + NADH + H+ (R02391, EC 1.3.1.24). Catalysed by biliverdin reductase: blvra (122886470); biliverdin reductase / flavin reductase: blvrb (122879513).
  Bilirubin => Bilirubin beta-diglucuronide. 2 UDP-glucuronate + Bilirubin <=> 2 UDP + Bilirubin beta-diglucuronide (R02389, EC 2.4.1.17). Catalysed by glucuronosyltransferase: 122866103, 122874732, 122875844, 122886110, 122886609, ugt5d1 (122888689).
  Bilirubin beta-diglucuronide => D-Urobilinogen. Bilirubin beta-diglucuronide + 2 H2O + 3 Reduced acceptor <=> D-Urobilinogen + 2 D-Glucuronate + 3 Acceptor (R04979, EC 3.2.1.31). Catalysed by beta-glucuronidase: gusb (122888439).
  Biliverdin => Bilirubin. Bilirubin + NADP+ <=> Biliverdin + NADPH + H+ (R02393, EC 1.3.1.24). Catalysed by biliverdin reductase: blvra; biliverdin reductase / flavin reductase: blvrb.
  Heme => Cytochrome c. Cytochrome c <=> Apocytochrome c + Heme (R02480, EC 4.4.1.17). Catalysed by cytochrome c heme-lyase: 122866619.
  Heme => Heme O. Heme + H2O + trans,trans-Farnesyl diphosphate <=> Heme O + Diphosphate (R07411, EC 2.5.1.141). Catalysed by heme o synthase: cox10 (122867689).
  Heme O => Heme A. Heme O + H2O + 2 Acceptor <=> Heme A + 2 Reduced acceptor (R07412, EC 1.17.99.9). Catalysed by heme a synthase: cox15 (122883964).
  Cob(I)alamin => Cobamide coenzyme. ATP + Cob(I)alamin <=> Triphosphate + Cobamide coenzyme (R01492, EC 2.5.1.17). Catalysed by cob(I)alamin adenosyltransferase: mmab.
  Cobinamide => Adenosyl cobinamide. ATP + Cobinamide <=> Triphosphate + Adenosyl cobinamide (R07268, EC 2.5.1.17). Catalysed by cob(I)alamin adenosyltransferase: mmab.

[Modules complete in this genome]
  Heme biosynthesis, animals and fungi, glycine => heme (M00868)
